A KEGG organism pathway
Organism: Chitinimonas koreensis (Prokaryotes > Bacteria > Betaproteobacteria > Chitinimonas)
Genes are placed on KEGG's reference pathway by orthology. The organism may not use every step.

## Reaction sequence 1
1. L-Aspartate => Iminoaspartate. L-Aspartate + Oxygen <=> Iminoaspartate + Hydrogen peroxide (R00481, EC 1.4.3.16). Catalysed by L-aspartate oxidase: nadB (H9L41_17210).
2. Iminoaspartate => Quinolinate. Quinolinate + 2 H2O + Orthophosphate <=> Iminoaspartate + Glycerone phosphate (R04292, EC 2.5.1.72). Catalysed by quinolinate synthase: nadA (H9L41_19520).
3. Quinolinate => Nicotinate D-ribonucleotide. Nicotinate D-ribonucleotide + Diphosphate + CO2 <=> Quinolinate + 5-Phospho-alpha-D-ribose 1-diphosphate (R03348, EC 2.4.2.19). Catalysed by nicotinate-nucleotide pyrophosphorylase (carboxylating): H9L41_17990.
4. Nicotinate D-ribonucleotide <=> Deamino-NAD+. ATP + Nicotinate D-ribonucleotide <=> Diphosphate + Deamino-NAD+ (R03005, EC 2.7.7.1, 2.7.7.18). Catalysed by nicotinate-nucleotide adenylyltransferase: nadD (H9L41_00945); bifunctional NMN adenylyltransferase/nudix hydrolase: H9L41_19515.
5. Deamino-NAD+ => NAD+. ATP + Deamino-NAD+ + L-Glutamine + H2O <=> AMP + Diphosphate + NAD+ + L-Glutamate (R00257, EC 6.3.5.1). Catalysed by NAD+ synthase (glutamine-hydrolysing): H9L41_06005.

## Further reactions
  Succinate semialdehyde => Succinate. Succinate semialdehyde + NAD+ + H2O <=> Succinate + NADH + H+ (R00713, EC 1.2.1.16, 1.2.1.24). Catalysed by succinate-semialdehyde dehydrogenase / glutarate-semialdehyde dehydrogenase: gabD (H9L41_22330); succinate-semialdehyde dehydrogenase: H9L41_14725.
  Succinate semialdehyde => Succinate. Succinate semialdehyde + NADP+ + H2O <=> Succinate + NADPH + H+ (R00714, EC 1.2.1.16, 1.2.1.79). Catalysed by succinate-semialdehyde dehydrogenase / glutarate-semialdehyde dehydrogenase: gabD; succinate-semialdehyde dehydrogenase: H9L41_14725.
  Nicotinate D-ribonucleotide => Nicotinate D-ribonucleoside. Nicotinate D-ribonucleotide + H2O <=> Nicotinate D-ribonucleoside + Orthophosphate (R03346, EC 3.1.3.5). Catalysed by 5'-nucleotidase: H9L41_15030; 5'/3'-nucleotidase: surE (H9L41_15260).
  Deamino-NAD+ => Nicotinate D-ribonucleotide. Deamino-NAD+ + H2O <=> AMP + Nicotinate D-ribonucleotide (R03004, EC 3.6.1.22). Catalysed by NAD+ diphosphatase: nudC (H9L41_13645).
  NAD+ => Nicotinamide D-ribonucleotide. NAD+ + H2O <=> AMP + Nicotinamide D-ribonucleotide (R00103, EC 3.6.1.22). Catalysed by NAD+ diphosphatase: nudC.
  Nicotinamide D-ribonucleotide <=> NAD+. ATP + Nicotinamide D-ribonucleotide <=> Diphosphate + NAD+ (R00137, EC 2.7.7.1, 2.7.7.18). Catalysed by nicotinate-nucleotide adenylyltransferase: nadD; bifunctional NMN adenylyltransferase/nudix hydrolase: H9L41_19515.
  NAD+ => NADP+. ATP + NAD+ <=> ADP + NADP+ (R00104, EC 2.7.1.23). Catalysed by NAD+ kinase: H9L41_09485.
  NAD+ <=> NADP+. NADPH + NAD+ + H+ <=> NADP+ + NADH + H+ (R13176, EC 7.1.1.1). Catalysed by proton-translocating NAD(P)+ transhydrogenase subunit alpha: H9L41_24100, H9L41_24105; proton-translocating NAD(P)+ transhydrogenase subunit beta: H9L41_24095.
  Nicotinamide D-ribonucleotide => Nicotinate D-ribonucleotide. Nicotinamide D-ribonucleotide + H2O <=> Nicotinate D-ribonucleotide + Ammonia (R02322, EC 3.5.1.42). Catalysed by nicotinamide-nucleotide amidase: H9L41_07515.
  Nicotinamide D-ribonucleotide => Nicotinamide-beta-riboside. Nicotinamide D-ribonucleotide + H2O <=> Nicotinamide-beta-riboside + Orthophosphate (R02323, EC 3.1.3.5). Catalysed by 5'-nucleotidase: H9L41_15030; 5'/3'-nucleotidase: surE.

The pathway described above: Nicotinate and nicotinamide metabolism - Chitinimonas koreensis
KEGG pathway cks00760
Class: Metabolism > Metabolism of cofactors and vitamins

## Modules complete in this genome
  NAD biosynthesis, aspartate => quinolinate => NAD (M00115)
